MapMan bin: Photosynthesis > photophosphorylation > photosystem II > LHC-II complex > component LHCb5
Species: Eragrostis curvula
Database: MapMan bin assignment (PLAZA 5.0)
Identifier: 1.1.1.1.3
Parent bin: Photosynthesis > photophosphorylation > photosystem II > LHC-II complex

Genes assigned to this bin (2):
- EJB05_50835
- EJB05_28525
